7,8-dihydroneopterin triphosphate biosynthesis in Planococcus halotolerans

Class: Cofactor biosynthesis. Proteins placed by automatic annotation (unreviewed entries).

Sub-pathway: 7,8-dihydroneopterin triphosphate from GTP
Step 1 of 1: GTP cyclohydrolase I (EC 3.5.4.16). Genes: folE (DP120_05705, A0A365L2N3)
  GTP + H2O = 7,8-dihydroneopterin 3'-triphosphate + formate + H(+) [RHEA:17473]
